FMN biosynthesis in Halosimplex litoreum

Class: Cofactor biosynthesis. Proteins placed by automatic annotation (unreviewed entries).

Sub-pathway: FMN from riboflavin (CTP route)
Step 1 of 1: CTP-dependent riboflavin kinase (EC 2.7.1.161). Genes: I7X12_10760 (A0A7T3FV60)
  riboflavin + CTP = CDP + FMN + H(+) [RHEA:25021]
